Cytokinins-O-glucoside biosynthesis

Organism: Cajanus cajan
Source: Plant Reactome R-CCA-1119473; GO: cytokinin biosynthetic process (GO:0009691)

Inferred computationally, by protein orthology, from the curated rice pathway; names of forms and residue numbers follow that pathway's proteins.

Parent pathway: Hormone signaling, transport, and metabolism

Steps (the source gives no order):

Reaction 1: trans-zeatin+UDP-D-glucose->trans-zeatin-O-glucoside+UDP
Reaction: trans-zeatin + UDP-Glc -> trans-zeatin-O-glucoside + UDP
Compartment: cytosol
Catalyst: Trans-zeatin O-beta-D-glucosyltransferase, trans-zeatin O-beta-D-glucosyltransferase activity (EC 2.4.1.203)
Where:
  UDP-Glc = UDP-alpha-D-glucose(2-)
  Trans-zeatin O-beta-D-glucosyltransferase = any of Homologues of UDP-glucoronosyl and UDP-glucosyl transferase domain containing protein (LOC_OS07G13770.1), Homologues of cytokinin-N-glucosyltransferase 1 (LOC_OS03G60960.1), Homologues of cytokinin-O-glucosyltransferase 2 (LOC_OS04G25800.1), C.cajan_09941, Homologues of flavonol-3-O-glycoside-7-O-glucosyltransferase 1 (LOC_OS01G08100.1)
  Homologues of UDP-glucoronosyl and UDP-glucosyl transferase domain containing protein (LOC_OS07G13770.1) = any of C.cajan_39974, C.cajan_39595, C.cajan_39597
  Homologues of cytokinin-N-glucosyltransferase 1 (LOC_OS03G60960.1) = any of C.cajan_39974, C.cajan_39595, C.cajan_39976, C.cajan_39597
  Homologues of cytokinin-O-glucosyltransferase 2 (LOC_OS04G25800.1) = any of C.cajan_39439, C.cajan_43640, C.cajan_33215
  Homologues of flavonol-3-O-glycoside-7-O-glucosyltransferase 1 (LOC_OS01G08100.1) = any of C.cajan_33332, C.cajan_09941

Reaction 2: dihydrozeatin+UDP-D-glucose->dihydrozeatin-O-glucoside+UDP
Reaction: dihydrozeatin + UDP-Glc -> dihydrozeatin-O-glucoside + UDP
Compartment: cytosol
Catalyst: Trans-zeatin O-beta-D-glucosyltransferase, glycosyltransferase activity (EC 2.4)

Reaction 3: cis-zeatin+UDP-D-glucose->cis-zeatin-O-glucoside+UDP
Reaction: cis-zeatin + UDP-Glc -> cis-zeatin-O-glucoside + UDP
Compartment: cytosol
Catalyst: Cis-zeatin O-beta-D-glucosyltransferase, cis-zeatin O-beta-D-glucosyltransferase activity (EC 2.4.1.215)
Where:
  Cis-zeatin O-beta-D-glucosyltransferase = any of Homologues of cytokinin-N-glucosyltransferase 1 (LOC_OS03G60960.1), Homologues of cytokinin-O-glucosyltransferase 2 (LOC_OS04G25800.1), C.cajan_09941, Homologues of flavonol-3-O-glycoside-7-O-glucosyltransferase 1 (LOC_OS01G08100.1)

Reaction 4: dihydrozeatin-9-N-glucoside+UDP-D-glucose->dihydrozeatin-9-N-glucoside-O-glucoside+UDP
Reaction: dihydrozeatin-9-N-glucoside + UDP-Glc -> dihydrozeatin-9-N-glucoside-O-glucoside + UDP
Compartment: cytosol
Catalyst: Trans-zeatin O-beta-D-glucosyltransferase, glycosyltransferase activity (EC 2.4)
Where:
  dihydrozeatin-9-N-glucoside = 9-(alpha-D-glucosyl)dihydrozeatin

Members (9): C.cajan_09941, C.cajan_33215, C.cajan_33332, C.cajan_39439, C.cajan_39595, C.cajan_39597, C.cajan_39974, C.cajan_39976, C.cajan_43640